Pathway: Other glycan degradation - Oxyura jamaicensis (ruddy duck)
KEGG pathway oja00511
Organism: Oxyura jamaicensis (ruddy duck) (Eukaryotes > Animals > Birds > Anseriformes)
Genes are placed on KEGG's reference pathway by orthology. The organism may not use every step.
Only part of this genome's gene assignments is listed here.
Class: Metabolism > Glycan biosynthesis and metabolism

[Genes]
* MAN2C1 (118172067): alpha-mannosidase [K01191; EC 3.2.1.24]
* MANBA (118167102): beta-mannosidase [K01192; EC 3.2.1.25]
* FUCA2 (118163807): alpha-L-fucosidase [K01206; EC 3.2.1.51]
* ENGASE (118158032): mannosyl-glycoprotein endo-beta-N-acetylglucosaminidase [K01227; EC 3.2.1.96]
* GLB1 (118161933): beta-galactosidase [K12309; EC 3.2.1.23]
* MAN2B2 (118166390): epididymis-specific alpha-mannosidase [K12312; EC 3.2.1.24]
* NEU4 (118171327): sialidase-2/3/4 [K12357; EC 3.2.1.18]
* NEU2 (118171750): sialidase-2/3/4 [K12357; EC 3.2.1.18]
* 118157932: hexosaminidase [K14459; EC 3.2.1.52]
* HEXD (118175970): hexosaminidase [K14459; EC 3.2.1.52]
* GBA2 (118156262): non-lysosomal glucosylceramidase [K17108; EC 3.2.1.45]
